Organism: Zea mays
Source: MapMan bin assignment (MapMan store resource 537)

Genes assigned to this bin (3):
- LOC100272936 (uncharacterized LOC100272936)
- LOC100279826 (Bax inhibitor 1)
- LOC100283057 (uncharacterized LOC100283057)

MapMan bin: Multi-process regulation > Programmed Cell Death (PCD) system > suppressor (BI-1)
Identifier: 27.2.3
Parent bin: Multi-process regulation > Programmed Cell Death (PCD) system
